# RNA processing > RNA modification > mRNA methylation > adenosine N6-methylation > adenosine N6-methyltransferase complex > regulatory component FIP37

Organism: Eucalyptus grandis
Source: MapMan bin assignment (PLAZA 5.0)

Genes assigned to this bin (2):
- LOC104417817 (FKBP12-interacting protein of 37 kDa)
- LOC104434002 (FKBP12-interacting protein of 37 kDa)

Identifier: 16.5.8.1.1.3
Parent bin: RNA processing > RNA modification > mRNA methylation > adenosine N6-methylation > adenosine N6-methyltransferase complex
